One subsystem of Gut microbiome atlas model msp_0849, a genome-scale metabolic model of unclassified Alistipes (metagenomic species pangenome msp_0849): 8 reactions.
The model file names no subsystems; reactions are grouped by the subsystem or pathway that their identifiers have in BiGG, VMH, KEGG or MetaCyc, so a group may be only a fragment of its pathway.

1. 2-Hydroxybutyrate:NAD+ oxidoreductase, EC 1.1.1.27
   NADH + H+ + 2-Oxobutyrate → NAD + 2-Hydroxybutyrate  (cytosol)

2. Glycerone-phosphate phospho-lyase, EC 4.2.3.3
   Glycerone-phosphate → Phosphate + H+ + 2-Oxopropanal  (cytosol)

3. aldose reductase (methylglyoxal), EC 1.1.1.-
   NADPH + H+ + 2-Oxopropanal → NADP + Acetol  (cytosol)

4. Acetoacetyl-CoA:acetate CoA-transferase, EC 2.8.3.8
   Acetate + Acetoacetyl-CoA ⇌ Acetyl-CoA + Acetoacetate  (cytosol)

5. Acetyl-CoA:formate C-acetyltransferase, EC 2.3.1.54
   CoA + 2-Oxobutyrate → Formate + Propionyl-CoA  (cytosol)

6. acetyl-CoA:phosphate acetyltransferase, EC 2.3.1.8
   Phosphate + H+ + Propionyl-CoA ⇌ CoA + Propionyl phosphate  (cytosol)

7. ATP:acetate phosphotransferase, EC 2.7.2.1, 2.7.2.15
   ADP + Propionyl phosphate → ATP + H+ + Propionate  (cytosol)

8. Propanoyl-CoA:(acceptor) 2,3-oxidoreductase, EC 1.3.99.3
   Propionyl-CoA + Electron-transferring flavoprotein ⇌ Acrylyl-CoA + Reduced electron-transferring flavoprotein  (cytosol)

Subsystem: Propanoate metabolism